soybean saponin I biosynthesis

Organism: Lactuca sativa
Source: LettuceCyc enzyme list, placed on PMN pathways by enzyme name (computationally predicted pathway/genome database)

Reaction steps:
1. (3S)-2,3-epoxy-2,3-dihydrosqualene => β-amyrin (EC 5.4.99.39; RXN-7570)
   enzyme: beta-amyrin synthase, encoded by LSAT_1_V5_GN_0_13160, LSAT_1_V5_GN_6_80201, LSAT_1_V5_GN_4_74600, LSAT_1_V5_GN_6_80160, LSAT_1_V5_GN_1_125261, LSAT_1_V5_GN_1_77381, LSAT_1_V5_GN_7_28400, LSAT_1_V5_GN_1_74301, LSAT_1_V5_GN_3_19140, LSAT_1_V5_GN_1_74321, LSAT_1_V5_GN_1_77401, LSAT_1_V5_GN_8_41000
2. β-amyrin + a reduced two electron carrier + dioxygen => 24-hydroxy-β-amyrin + an oxidized electron carrier + H2O (EC 1.14.99.43; RXN-8082)
   no enzyme is linked to this step in the database
3. H+ + 24-hydroxy-β-amyrin + NADPH + dioxygen => soyasapogenol B + NADP+ + H2O (EC 1.14.13; RXN-8085)
   no enzyme is linked to this step in the database
4. H+ + β-amyrin + NADPH + dioxygen => sophoradiol + NADP+ + H2O (EC 1.14.13; RXN-8083)
   no enzyme is linked to this step in the database
   follows step 1
5. sophoradiol + a reduced two electron carrier + dioxygen => soyasapogenol B + an oxidized electron carrier + H2O (EC 1.14.99.43; RXN-8084)
   no enzyme is linked to this step in the database
6. UDP-α-D-glucuronate + soyasapogenol B => H+ + UDP + soyasapogenol B-3-O-β-glucuronide (EC 2.4.1.262; RXN-8086)
   no enzyme is linked to this step in the database
   follows step 3
7. UDP-α-D-galactose + soyasapogenol B-3-O-β-glucuronide => H+ + UDP + soyasaponin III (EC 2.4.1.272; RXN-12319)
   no enzyme is linked to this step in the database
8. UDP-β-L-rhamnose + soyasaponin III => H+ + UDP + soyasaponin I (EC 2.4.1.273; RXN-12320)
   enzyme: soyasaponin III rhamnosyltransferase, encoded by LSAT_1_V5_GN_2_70140, LSAT_1_V5_GN_2_70160, LSAT_1_V5_GN_7_82740, LSAT_1_V5_GN_3_63240, LSAT_1_V5_GN_9_80320, LSAT_1_V5_GN_2_70080

Genes (18): LSAT_1_V5_GN_0_13160, LSAT_1_V5_GN_6_80201, LSAT_1_V5_GN_4_74600, LSAT_1_V5_GN_6_80160, LSAT_1_V5_GN_1_125261, LSAT_1_V5_GN_1_77381, LSAT_1_V5_GN_7_28400, LSAT_1_V5_GN_1_74301, LSAT_1_V5_GN_3_19140, LSAT_1_V5_GN_1_74321, LSAT_1_V5_GN_1_77401, LSAT_1_V5_GN_8_41000, LSAT_1_V5_GN_2_70140, LSAT_1_V5_GN_2_70160, LSAT_1_V5_GN_7_82740, LSAT_1_V5_GN_3_63240, LSAT_1_V5_GN_9_80320, LSAT_1_V5_GN_2_70080

Identifier: PWY-5203
Pathway class: Triterpenoid Biosynthesis
Linked pathways: (3S)-2,3-epoxy-2,3-dihydrosqualene -> α-amyrin biosynthesis -> lupeol biosynthesis -> epoxysqualene biosynthesis
Evidence in the reference record: computational

Summary (from the reference record of this pathway):
General background: Saponins are glycosides of triterpenoid (this pathway) or steroidal aglycones (phytosterol biosynthesis (plants)) with a varying number of sugar side chains. Saponins are especially enriched in plant epidermal cells forming a protective surfactant that forms a soapy froth when mixed with water [PMID 12188349]. Found among a wide variety of plants legumes constitute a major source of saponins [PMID 12644640]. The saponins isolated from soybean and other legumes, also referred to as soyasaponins, are derived from triterpenoid aglycones such as soyasapogenol A, B, E, medicagenic acid, hederagenin and bayogenin which have been identified through metabolic profiling [PMID 11830145]. Saponins possess a number of biological activities that have been intensively investigated over the last few decades. Extracts of plants rich on saponins have been demonstrated to have allelopathic, antiflammatory, hemolytic, cholesterol lowering [PMID 10540988] and anticancer properties [PMID 15134504] but are also known to reduce the digestibility in ruminants [PMID 8726748] [PMID 10552705] and to be generally toxic to cold blooded animals and insects. The diversity in conjugation of saponins increases the biological activity of those compounds compared to their aglycone (sapogenin) complements [PMID 11344312]. In addition, saponin has been successfully tested as a cleaning agent for remediation of heavy metal contaminated soils [PMID 12365835]. However, the physiological significance of saponins in plants remains poorly understood and requires further research. About the pathway: The first committed step in the biosynthesis of triterpenoid saponins is the cyclization of 2,3-oxidosqualene, a common intermediate in the biosynthesis of terpenoids that marks both a branching point for phytosterols and triterpenoid biosyntheses [PMID 11510484] and primary (sterols) and secondary (triterpenoids) metabolism [PMID 9746369]. The reaction is carried out by a specific oxidosqualene cyclase (OSC), i.e. β-amyrin synthase (bAS) that catalyzes the formation of β-amyrin and is inducible upon treatment with methyljasmonate [PMID 12721381]. β-amyrin is the central compound that represents another branch point in the saponin biosynthesis and can be converted into at least five different triterpenoid aglycones in legumes [PMID 12492844].The cyclization of 2,3-oxidosqualene can generate more than 80 different skeleton types leading to tetra- and pentacyclic compounds via multiple (8-10) asymmetric centres in one single enzymatic step [PMID 14751299]. That clearly indicates the high stereospecificity of the enzyme involved in a series of intermediate reactions which mechanism has been thoroughly investigated [PMID 9746369]. The further decoration of β-amyrin towards the synthesis of soyasaponins involves hydroxylation and glycosylation reactions. In analogy to a series of similar oxidative reactions involved in the biosynthesis of brassinosteroids (brassinosteroid biosynthesis I, brassinosteroid biosynthesis II) the involvement of cytochrome P450 dependent monooxygenases have been expected for the formation of soysaponin [PMID 12644640] [PMID 14751299]. Just recently the characterization of a 24-hydroxylase being able to hydroxylate both β-amyrin to form olean-12-ene-3beta,24-diol and sophoradiol to generate soyasapogenol B has been reported [PMID 16478469]. The other steps of the pathway (C-22-hydroxylation) leading to soyasapogenol and/or relevant intermediates are also anticipated to be carried out by cytochrome P450's. The remaining reaction of the pathway concerns the attachment of glucuronic acid to the sapogenin leading to the formation of soyasapogenol B-3-O-β-glucuronide, the first step in a series of glycosylations that have not yet been experimentally distinguished. The catalyzing enzyme UDP-glucuronic acid:soyasapogenol glucuronosyltransferase (UGASGT) has been isolated from Glycine max and remains so far the only characterized glycosylation enzyme in the saponin biosynthesis [PMID 12172845].
